# Vitamin B6 metabolism - Citrobacter amalonaticus Y19
KEGG pathway cama00750
Organism: Citrobacter amalonaticus Y19 (Prokaryotes > Bacteria > Enterobacteria > Citrobacter)
Projected from a reference pathway through KEGG orthologs, so not all of it need apply to this organism.
Class: Metabolism > Metabolism of cofactors and vitamins

Pyridoxal phosphate biosynthesis, erythrose-4P => pyridoxal-P (module M00124, complete in this genome):
(1) D-Erythrose 4-phosphate <=> 4-Phospho-D-erythronate. D-Erythrose 4-phosphate + NAD+ + H2O <=> 4-Phospho-D-erythronate + NADH + H+ (R01825, EC 1.2.1.72). Catalysed by D-erythrose 4-phosphate dehydrogenase: gapA (F384_25970).
(2) 4-Phospho-D-erythronate <=> 2-Oxo-3-hydroxy-4-phosphobutanoate. 4-Phospho-D-erythronate + NAD+ <=> 2-Oxo-3-hydroxy-4-phosphobutanoate + NADH + H+ (R04210, EC 1.1.1.290). Catalysed by erythronate-4-phosphate dehydrogenase: F384_12405.
(3) 2-Oxo-3-hydroxy-4-phosphobutanoate <=> O-Phospho-4-hydroxy-L-threonine. O-Phospho-4-hydroxy-L-threonine + 2-Oxoglutarate <=> 2-Oxo-3-hydroxy-4-phosphobutanoate + L-Glutamate (R05085, EC 2.6.1.52). Catalysed by phosphoserine aminotransferase: F384_04355.
(4) O-Phospho-4-hydroxy-L-threonine => 2-Amino-3-oxo-4-phosphonooxybutyrate. O-Phospho-4-hydroxy-L-threonine + NAD+ <=> 2-Amino-3-oxo-4-phosphonooxybutyrate + NADH + H+ (R05681, EC 1.1.1.262). Catalysed by 4-hydroxythreonine-4-phosphate dehydrogenase: pdxA (F384_00280).
(5) 2-Amino-3-oxo-4-phosphonooxybutyrate => 3-Amino-2-oxopropyl phosphate. 2-Amino-3-oxo-4-phosphonooxybutyrate <=> 3-Amino-2-oxopropyl phosphate + CO2 (R07406, EC 1.1.1.262). Catalysed by 4-hydroxythreonine-4-phosphate dehydrogenase: pdxA.
(6) 3-Amino-2-oxopropyl phosphate => Pyridoxine phosphate. 3-Amino-2-oxopropyl phosphate + 1-Deoxy-D-xylulose 5-phosphate <=> Pyridoxine phosphate + Orthophosphate + 2 H2O (R05838, EC 2.6.99.2). Catalysed by pyridoxine 5-phosphate synthase: F384_14090.
(7) Pyridoxine phosphate => Pyridoxal phosphate. Pyridoxine phosphate + Oxygen <=> Hydrogen peroxide + Pyridoxal phosphate (R00278, EC 1.4.3.5). Catalysed by pyridoxamine 5'-phosphate oxidase: F384_06525.

Further reactions:
- O-Phospho-4-hydroxy-L-threonine => 4-Hydroxy-L-threonine. O-Phospho-4-hydroxy-L-threonine + H2O <=> 4-Hydroxy-L-threonine + Orthophosphate (R05086, EC 4.2.3.1). Catalysed by threonine synthase: F384_00015.
- Pyridoxine <=> Pyridoxal. Pyridoxine + NADP+ <=> Pyridoxal + NADPH + H+ (R01708, EC 1.1.1.65). Catalysed by pyridoxine 4-dehydrogenase: F384_07635.
- Pyridoxal => Pyridoxal phosphate. ATP + Pyridoxal <=> ADP + Pyridoxal phosphate (R00174, EC 2.7.1.35). Catalysed by pyridoxine kinase: F384_06535, pdxK (F384_13435).
- Pyridoxine <=> Pyridoxal. Pyridoxine + Oxygen <=> Pyridoxal + Hydrogen peroxide (R01711, EC 1.4.3.5). Catalysed by pyridoxamine 5'-phosphate oxidase: F384_06525.
- Pyridoxine => Pyridoxine phosphate. ATP + Pyridoxine <=> ADP + Pyridoxine phosphate (R01909, EC 2.7.1.35). Catalysed by pyridoxine kinase: F384_06535, pdxK.
- Pyridoxamine phosphate => Pyridoxal phosphate. Pyridoxamine phosphate + H2O + Oxygen <=> Pyridoxal phosphate + Ammonia + Hydrogen peroxide (R00277, EC 1.4.3.5). Catalysed by pyridoxamine 5'-phosphate oxidase: F384_06525.
- Pyridoxamine <=> Pyridoxal. Pyridoxamine + H2O + Oxygen <=> Pyridoxal + Ammonia + Hydrogen peroxide (R01710, EC 1.4.3.5). Catalysed by pyridoxamine 5'-phosphate oxidase: F384_06525.
- Pyridoxamine => Pyridoxamine phosphate. ATP + Pyridoxamine <=> ADP + Pyridoxamine phosphate (R02493, EC 2.7.1.35). Catalysed by pyridoxine kinase: F384_06535, pdxK.

Modules complete in this genome:
- Pyridoxal phosphate biosynthesis, erythrose-4P => pyridoxal-P (M00124)
